Organism: Mycobacterium lacus. Proteins placed by automatic annotation (unreviewed entries).

Member: assimilatory sulfite reductase (ferredoxin) (EC 1.8.7.1). Genes: nirB (MLAC_39340, A0A7I7NQ44)
  hydrogen sulfide + 6 oxidized [2Fe-2S]-[ferredoxin] + 3 H2O = sulfite + 6 reduced [2Fe-2S]-[ferredoxin] + 7 H(+) [RHEA:23132]

Pathway: nitrate reduction (assimilation) (nitrogen metabolism) in Mycobacterium lacus.
